Erythritol degradation in Poseidonocella pacifica

Class: Carbohydrate metabolism. Proteins placed by automatic annotation (unreviewed entries).

Member: L-erythrulose-1-phosphate isomerase (EC 5.3.1.33). Genes: tpiA (SAMN05421688_2134, A0A1I0XCK6)
  L-erythrulose 1-phosphate = D-erythrulose 4-phosphate [RHEA:49588]
